Organism: Haliangium ochraceum DSM 14365. Proteins placed by automatic annotation (unreviewed entries).

Member: glucose-6-phosphate isomerase (EC 5.3.1.9). Genes: pgi (Hoch_2369, D0LJ60)
  alpha-D-glucose 6-phosphate = beta-D-fructose 6-phosphate [RHEA:11816]
Member: triose-phosphate isomerase (EC 5.3.1.1). Genes: tpiA (Hoch_3268, D0LTS6)
  D-glyceraldehyde 3-phosphate = dihydroxyacetone phosphate [RHEA:18585]
Member: phosphoenolpyruvate carboxykinase (ATP) (EC 4.1.1.49). Genes: pckA (Hoch_2005, D0LFU8)
  oxaloacetate + ATP = phosphoenolpyruvate + ADP + CO2 [RHEA:18617]

Pathway: gluconeogenesis (carbohydrate biosynthesis) in Haliangium ochraceum DSM 14365.
